L-alanine degradation via transaminase pathway in Fusarium subglutinans

Class: Amino-acid degradation. Proteins placed by automatic annotation (unreviewed entries).

Other members. Genes: FSUBG_11064 (A0A8H5LD60)
